Organism: Calamus simplicifolius
Source: MapMan bin assignment (PLAZA 5.0)

Genes assigned to this bin (2):
- CALSI_Maker00031432
- CALSI_Maker00021612

MapMan bin: Protein translocation > chloroplast > outer envelope insertion system > chaperone (AKR2)
Identifier: 23.1.1.1
Parent bin: Protein translocation > chloroplast > outer envelope insertion system
